One subsystem of EMBL GEMs Buchnera aphidicola str Ak Acyrthosiphon kondoi, a genome-scale metabolic model of Buchnera aphidicola str Ak Acyrthosiphon kondoi: 3 reactions.
The model file names no subsystems; reactions are grouped by the subsystem or pathway that their identifiers have in BiGG, VMH, KEGG or MetaCyc, so a group may be only a fragment of its pathway.

- Dopamine + H2O + O2 -> 3,4-Dihydroxyphenylacetaldehyde + Hydrogen peroxide + Ammonium in the periplasm. 4-(2-Aminoethyl)-1,2-benzenediol:oxygen oxidoreductase(deaminating)(flavin-containing) (EC 1.4.99.4), no gene assigned.
- Menaquinol 8 [cytosol] + 2 Nitric oxide [periplasm] -> Menaquinone 8 [cytosol] + H2O [periplasm] + Nitrous oxide [periplasm]. Nitric Oxide reductase (cytochrome b) periplasmic, no gene assigned.
- H2O + O2 + Tyramine -> 4-Hydroxyphenylacetaldehyde + Hydrogen peroxide + Ammonium in the periplasm. Tyramine:oxygen oxidoreductase(deaminating)(flavin-containing) (periplasm) (EC 1.4.99.4), no gene assigned.

Subsystem: Nitrogen metabolism